A KEGG organism pathway
Organism: Blastochloris tepida (Prokaryotes > Bacteria > Alphaproteobacteria > Blastochloris)
Projected from a reference pathway through KEGG orthologs, so not all of it need apply to this organism.

[Reaction sequence 1]
1) Acetyl-CoA <=> Acetyl phosphate. Acetyl-CoA + Orthophosphate <=> CoA + Acetyl phosphate (R00230, EC 2.3.1.8). Catalysed by phosphate acetyltransferase: pta (BLTE_25700).
2) Acetyl phosphate <=> Acetate. ATP + Acetate <=> ADP + Acetyl phosphate (R00315, EC 2.7.2.1). Catalysed by acetate kinase: ackA_1 (BLTE_17250), ackA_2 (BLTE_25690).

[Reaction sequence 2 (genes listed for only part of it)]
1) Acetyl-CoA => Pyruvate. 2 Reduced ferredoxin + Acetyl-CoA + CO2 + 2 H+ <=> 2 Oxidized ferredoxin + Pyruvate + CoA (R01196, EC 1.2.7.1, 1.2.7.11). Catalysed by 2-oxoglutarate/2-oxoacid ferredoxin oxidoreductase subunit alpha: BLTE_03270, BLTE_14960; 2-oxoglutarate/2-oxoacid ferredoxin oxidoreductase subunit beta: korB (BLTE_03260), BLTE_14950; pyruvate-ferredoxin/flavodoxin oxidoreductase: BLTE_11770. Alternatively: Pyruvate + CoA + Oxidized flavodoxin <=> Acetyl-CoA + CO2 + Reduced flavodoxin (R10866, EC 1.2.8.1). Catalysed by pyruvate-ferredoxin/flavodoxin oxidoreductase: BLTE_11770.
2) Pyruvate => Phosphoenolpyruvate. ATP + Pyruvate + Orthophosphate <=> AMP + Phosphoenolpyruvate + Diphosphate (R00206, EC 2.7.9.1). Catalysed by pyruvate, orthophosphate dikinase: ppdK (BLTE_24620).
3) Phosphoenolpyruvate => Oxaloacetate. Orthophosphate + Oxaloacetate <=> H2O + Phosphoenolpyruvate + CO2 (R00345, EC 4.1.1.31). Catalysed by phosphoenolpyruvate carboxylase: BLTE_08760.
- Alternative to steps 2-3: Pyruvate => Oxaloacetate. ATP + Pyruvate + HCO3- <=> ADP + Orthophosphate + Oxaloacetate (R00344, EC 6.4.1.1). Catalysed by pyruvate carboxylase: pyc (BLTE_14300).
4) Oxaloacetate => (S)-Malate. (S)-Malate + NAD+ <=> Oxaloacetate + NADH + H+ (R00342, EC 1.1.1.37). Catalysed by malate dehydrogenase: mdh (BLTE_31080).
5) (S)-Malate <=> Fumarate. (S)-Malate <=> Fumarate + H2O (R01082, EC 4.2.1.2). Catalysed by fumarate hydratase, class II: fumC (BLTE_00630).
6) Fumarate <=> Succinate. Quinone + Succinate <=> Hydroquinone + Fumarate (R02164, EC 1.3.5.1). Catalysed by succinate dehydrogenase flavoprotein subunit: sdhA (BLTE_30970); succinate dehydrogenase iron-sulfur subunit: sdhB (BLTE_30980); succinate dehydrogenase cytochrome b subunit: sdhC (BLTE_30950); succinate dehydrogenase membrane anchor subunit: BLTE_30960; succinate dehydrogenase flavoprotein subunit: frdA (BLTE_25010); succinate dehydrogenase iron-sulfur subunit: BLTE_25000; succinate dehydrogenase subunit C: BLTE_24990; succinate dehydrogenase subunit D: BLTE_24980.
7) Succinate => Succinyl-CoA. ATP + Succinate + CoA <=> ADP + Orthophosphate + Succinyl-CoA (R00405, EC 6.2.1.5). Catalysed by succinyl-CoA synthetase alpha subunit: sucD (BLTE_31050); succinyl-CoA synthetase beta subunit: sucC (BLTE_31070).
8) Succinyl-CoA => 2-Oxoglutarate. 2 Reduced ferredoxin + Succinyl-CoA + CO2 + 2 H+ <=> 2 Oxidized ferredoxin + 2-Oxoglutarate + CoA (R01197, EC 1.2.7.11, 1.2.7.3). Catalysed by 2-oxoglutarate/2-oxoacid ferredoxin oxidoreductase subunit alpha: BLTE_03270, BLTE_14960; 2-oxoglutarate/2-oxoacid ferredoxin oxidoreductase subunit beta: korB, BLTE_14950; 2-oxoglutarate ferredoxin oxidoreductase subunit delta: BLTE_14970; 2-oxoglutarate ferredoxin oxidoreductase subunit gamma: korC (BLTE_03250), BLTE_14940.
9) 2-Oxoglutarate => Isocitrate. Isocitrate + NADP+ <=> 2-Oxoglutarate + CO2 + NADPH + H+ (R00267, EC 1.1.1.42). Catalysed by isocitrate dehydrogenase: icd (BLTE_14880).
10) Isocitrate => cis-Aconitate. Isocitrate <=> cis-Aconitate + H2O (R01900, EC 4.2.1.3). Catalysed by aconitate hydratase 2 / 2-methylisocitrate dehydratase: acnB (BLTE_14870); aconitate hydratase A / 2-methylisocitrate dehydratase: acnA (BLTE_33560).
11) cis-Aconitate => Citrate. Citrate <=> cis-Aconitate + H2O (R01325, EC 4.2.1.3). Catalysed by aconitate hydratase 2 / 2-methylisocitrate dehydratase: acnB; aconitate hydratase A / 2-methylisocitrate dehydratase: acnA.
12) Citrate => (3S)-Citryl-CoA. Reaction R01322. No gene is listed for this step.
13) (3S)-Citryl-CoA => Oxaloacetate + Acetyl-CoA. Reaction R00354. No gene is listed for this step.

[Further reactions]
- Acetyl-CoA => Malonyl-CoA. ATP + Acetyl-CoA + HCO3- <=> ADP + Orthophosphate + Malonyl-CoA (R00742, EC 6.4.1.2). Catalysed by acetyl-CoA carboxylase, biotin carboxylase subunit: accC (BLTE_15580); acetyl-CoA carboxylase carboxyl transferase subunit alpha: accA (BLTE_00040); acetyl-CoA carboxylase carboxyl transferase subunit beta: accD (BLTE_29890); acetyl-CoA carboxylase biotin carboxyl carrier protein: accB_1 (BLTE_15570).
- (S)-Methylmalonyl-CoA => (R)-Methylmalonyl-CoA. (R)-Methylmalonyl-CoA <=> (S)-Methylmalonyl-CoA (R02765, EC 5.1.99.1). Catalysed by methylmalonyl-CoA/ethylmalonyl-CoA epimerase: BLTE_09280.
- (R)-Methylmalonyl-CoA <=> Succinyl-CoA (R00833, EC 5.4.99.2). Catalysed by methylmalonyl-CoA mutase: mutA_1 (BLTE_29370), mutA_2 (BLTE_31140).
- L-Malyl-CoA <=> Acetyl-CoA + Glyoxylate (R00473, EC 4.1.3.24). Catalysed by malyl-CoA/(S)-citramalyl-CoA lyase: mclA (BLTE_09690).
- Propanoyl-CoA => L-erythro-3-Methylmalyl-CoA. Propanoyl-CoA + Glyoxylate <=> L-erythro-3-Methylmalyl-CoA (R00934, EC 4.1.3.24). Catalysed by malyl-CoA/(S)-citramalyl-CoA lyase: mclA.
- L-erythro-3-Methylmalyl-CoA => 2-Methylfumaryl-CoA. L-erythro-3-Methylmalyl-CoA <=> 2-Methylfumaryl-CoA + H2O (R05076, EC 4.2.1.148). Catalysed by 2-methylfumaryl-CoA hydratase: BLTE_30930.
- (3S)-Citramalyl-CoA <=> Acetyl-CoA + Pyruvate (R00237, EC 4.1.3.25). Catalysed by malyl-CoA/(S)-citramalyl-CoA lyase: mclA.
- Acetoacetyl-CoA => Acetyl-CoA. 2 Acetyl-CoA <=> CoA + Acetoacetyl-CoA (R00238, EC 2.3.1.9). Catalysed by acetyl-CoA C-acetyltransferase: BLTE_16400, BLTE_19480, BLTE_26980, atoB (BLTE_34340).
- CO2 => Formate. Formate + NADP+ <=> CO2 + NADPH + H+ (R00134, EC 1.17.1.10). Catalysed by formate dehydrogenase (NADP+) beta subunit: BLTE_01210.
- 10-Formyltetrahydrofolate => 5,10-Methenyltetrahydrofolate. 5,10-Methenyltetrahydrofolate + H2O <=> 10-Formyltetrahydrofolate + H+ (R01655, EC 3.5.4.9). Catalysed by methylenetetrahydrofolate dehydrogenase (NADP+) / methenyltetrahydrofolate cyclohydrolase: folD (BLTE_33970).
- 5,10-Methenyltetrahydrofolate => 5,10-Methylenetetrahydrofolate. 5,10-Methylenetetrahydrofolate + NADP+ <=> 5,10-Methenyltetrahydrofolate + NADPH (R01220, EC 1.5.1.5). Catalysed by methylenetetrahydrofolate dehydrogenase (NADP+) / methenyltetrahydrofolate cyclohydrolase: folD.
- 5,10-Methylenetetrahydrofolate => 5-Methyltetrahydrofolate. 5-Methyltetrahydrofolate + NAD+ <=> 5,10-Methylenetetrahydrofolate + NADH + H+ (R07168, EC 1.5.1.54). Catalysed by methylenetetrahydrofolate reductase (NADH): metF (BLTE_21840).
- Acetate => Acetyl-CoA. ATP + Acetate + CoA <=> AMP + Diphosphate + Acetyl-CoA (R00235, EC 6.2.1.1). Catalysed by acetyl-CoA synthetase: BLTE_27000, acsA (BLTE_33140), BLTE_35080.

This pathway is Carbon fixation pathways in prokaryotes - Blastochloris tepida.
KEGG pathway blag00720
Class: Metabolism > Energy metabolism

[Modules complete in this genome]
- Phosphate acetyltransferase-acetate kinase pathway, acetyl-CoA => acetate (M00579)
